Protoheme biosynthesis in Dyadobacter luticola

Class: Porphyrin-containing compound metabolism. Proteins placed by automatic annotation (unreviewed entries).

Sub-pathway: protoheme from protoporphyrin-IX
Step 1 of 1: protoporphyrin ferrochelatase (EC 4.98.1.1); coproporphyrin ferrochelatase (EC 4.99.1.9). Genes: hemH (FEN17_14120, A0A5R9KWY0)
  heme b + 2 H(+) = protoporphyrin IX + Fe(2+) [RHEA:22584]
  Fe-coproporphyrin III + 2 H(+) = coproporphyrin III + Fe(2+) [RHEA:49572]
